leucopelargonidin and leucocyanidin biosynthesis

Organism: Zea mays
Source: CornCyc table of 20230103 (computationally predicted pathway/genome database)

Identifier: PWY1F-823
Pathway class: Leucoanthocyanidin (flavan-3,4-diols) Biosynthesis
Linked pathways: proanthocyanidins biosynthesis from flavanols -> anthocyanin biosynthesis; (2R,3S,4S)-leucocyanidin -> proanthocyanidins biosynthesis from flavanols -> anthocyanin biosynthesis; (2R,3S,4S)-leucopelargonidin -> proanthocyanidins biosynthesis from flavanols -> anthocyanin biosynthesis; (+)-dihydrokaempferol -> flavonoid biosynthesis; (2S)-naringenin -> flavonoid biosynthesis
Evidence in the reference record: experimental
References: PMID 12828368, 12435592, 15720617, 11402179, 11287230, 10504566, 10536025, 8223617, 8685272, 11030432

Summary (from the reference record of this pathway):
General background: Leucoanthocyanidins such as leucopelargonidin and leucocyanidin are colorless intermediates in the biosynthetic course to build up the corresponding colored anthocyanins (anthocyanin biosynthesis) [PMID 12828368]. Leucoanthocyanidins are compounds at a branch-point embedded in that metabolic sequence. They either can be oxidized to form anthocyanins or can be reduced to serve as precursors for catechins and proanthocyanins (proanthocyanidins biosynthesis from flavanols) [PMID 12435592] [PMID 15720617]. As such leucoanthocyanidins represent an important regulatory point to feed a range of flavonoid subclasses of diverse biological properties [PMID 11402179]. Flavonoids are extensively modified by a number of reactions such as hydroxylation, methylation, glycosylation and acylation. The hydroxylation of the flavonoid B-ring at the 3',4' or 5' position leads to a variety of flavonoids contributing to different colors of flowers and seeds [PMID 11287230]. The monohydroxylated leucopelargonidin and the dihydroxylated leucocyanidin give rise to anthocyanins adding red/pink colors to a broad variety of plants, including Arabidopsis thaliana [PMID 10504566] [PMID 10536025]. About the pathway: Leucopelargonidin and leucocyanidin derive from dihydrokaempferol and dihydroquercetin, respectively which, in turn are either formed by a Fe2+/oxoglutarate-dependent hydroxylation of naringenin to generate dihydrokaempferol and eriodictyol to make dihydroquercetin [PMID 8223617] [PMID 8685272] or a cytochrome P450-dependent monooxygenase (flavonoid 3'hydroxylase) which hydroxylates dihydrokaempferol to form dihydroquercetin [PMID 11030432]. The discernible step in the biosynthetic route towards leucoanthocyanidins is the stereospecific reduction of (2R,3R)-dihydroflavonols carried out by dihydroflavonol 4-reductase. The enzyme exhibits a pronounced substrate specificity which determines a visible pattern of anthocyanins, catechins and proanthocyanidins indicative for certain species [PMID 12435592]. The lack of the B-ring modifying enzyme flavonoid 3',5'-hydroxylase catalyzing the formation of 3',4',5'-pentahydroxylated compounds and derivatives thereof (e.g. dihydromyricetin) in Arabidopsis [PMID 10536025] prevents the biosynthesis of the glucosylated anthocyanidins delphinidin, petunidin and malvidin, contributing to the blue/violet colors in plants (compare leucodelphinidin biosynthesis).

Reactions in order:
1. (+)-dihydrokaempferol + NADPH + dioxygen => (+)-taxifolin + NADP+ + H2O (EC 1.14.13.21; RXN-525)
   enzyme: (+)-dihydrokaempferol 3'-hydroxylase, encoded by Zm00001d017077
2. (2S)-eriodictyol + dioxygen + 2-oxoglutarate => (+)-taxifolin + CO2 + succinate (EC 1.14.11.9; RXN-7775)
   no enzyme is linked to this step in the database
3. (+)-taxifolin + NADPH + 2 H+ => (2R,3S,4S)-leucocyanidin + NADP+ (EC 1.1.1.219; RXN-600)
   no enzyme is linked to this step in the database
   follows step 1
4. (+)-dihydrokaempferol + NADPH + H+ => (2R,3S,4S)-leucopelargonidin + NADP+ (EC 1.1.1.219; DIHYDROKAEMPFEROL-4-REDUCTASE-RXN)
   enzyme: dihydroflavanol 4-reductase, encoded by Zm00001eb431510, Zm00001eb359030, Zm00001eb344520, Zm00001eb270500, Zm00001eb225320, Zm00001eb191320, Zm00001eb115330, Zm00001eb102000, Zm00001eb038160

Genes (10): Zm00001d017077, Zm00001eb431510, Zm00001eb359030, Zm00001eb344520, Zm00001eb270500, Zm00001eb225320, Zm00001eb191320, Zm00001eb115330, Zm00001eb102000, Zm00001eb038160
